AMP biosynthesis via de novo pathway in Syntrophobotulus glycolicus DSM 8271

Class: Purine metabolism. Proteins placed by automatic annotation (unreviewed entries).

Sub-pathway: AMP from IMP
Step 1 of 2: adenylosuccinate synthase (EC 6.3.4.4). Genes: purA (Sgly_3344, F0T2W9)
  IMP + L-aspartate + GTP = N(6)-(1,2-dicarboxyethyl)-AMP + GDP + phosphate + 2 H(+) [RHEA:15753]
Step 2 of 2: adenylosuccinate lyase (EC 4.3.2.2). Genes: Sgly_2362 (F0SUT3)
  (2S)-2-[5-amino-1-(5-phospho-beta-D-ribosyl)imidazole-4-carboxamido]succinate = 5-amino-1-(5-phospho-beta-D-ribosyl)imidazole-4-carboxamide + fumarate [RHEA:23920]
  N(6)-(1,2-dicarboxyethyl)-AMP = fumarate + AMP [RHEA:16853]
